Isopentenyl diphosphate biosynthesis via DXP pathway in Petrocella atlantisensis

Class: Isoprenoid biosynthesis. Proteins placed by automatic annotation (unreviewed entries).

Sub-pathway: isopentenyl diphosphate from 1-deoxy-D-xylulose 5-phosphate
Step 1 of 6: 1-deoxy-D-xylulose-5-phosphate reductoisomerase (EC 1.1.1.267). Genes: dxr (PATL70BA_0429, A0A3P7RTT0)
  2-C-methyl-D-erythritol 4-phosphate + NADP(+) = 1-deoxy-D-xylulose 5-phosphate + NADPH + H(+) [RHEA:13717]
Step 2 of 6: 2-C-methyl-D-erythritol 4-phosphate cytidylyltransferase (EC 2.7.7.60). Genes: ispD (PATL70BA_0999, A0A3P7PUJ2)
  2-C-methyl-D-erythritol 4-phosphate + CTP + H(+) = 4-CDP-2-C-methyl-D-erythritol + diphosphate [RHEA:13429]
Step 3 of 6: 4-(cytidine 5'-diphospho)-2-C-methyl-D-erythritol kinase (EC 2.7.1.148). Genes: ispE (PATL70BA_2216, A0A3P7NYP8)
  4-CDP-2-C-methyl-D-erythritol + ATP = 4-CDP-2-C-methyl-D-erythritol 2-phosphate + ADP + H(+) [RHEA:18437]
Step 4 of 6: 2-C-methyl-D-erythritol 2,4-cyclodiphosphate synthase (EC 4.6.1.12). Genes: ispF (PATL70BA_2859, A0A3P7S1P3)
  4-CDP-2-C-methyl-D-erythritol 2-phosphate = 2-C-methyl-D-erythritol 2,4-cyclic diphosphate + CMP [RHEA:23864]
Step 5 of 6: (E)-4-hydroxy-3-methylbut-2-enyl-diphosphate synthase (flavodoxin) (EC 1.17.7.3). Genes: ispG (PATL70BA_0425, A0A3P7PBK8)
  (2E)-4-hydroxy-3-methylbut-2-enyl diphosphate + oxidized [flavodoxin] + H2O + 2 H(+) = 2-C-methyl-D-erythritol 2,4-cyclic diphosphate + reduced [flavodoxin] [RHEA:43604]
Step 6 of 6: 4-hydroxy-3-methylbut-2-enyl diphosphate reductase (EC 1.17.7.4). Genes: ispH (PATL70BA_0277, A0A3P7RTB7)
  dimethylallyl diphosphate + 2 oxidized [2Fe-2S]-[ferredoxin] + H2O = (2E)-4-hydroxy-3-methylbut-2-enyl diphosphate + 2 reduced [2Fe-2S]-[ferredoxin] + 2 H(+) [RHEA:24825]
  isopentenyl diphosphate + 2 oxidized [2Fe-2S]-[ferredoxin] + H2O = (2E)-4-hydroxy-3-methylbut-2-enyl diphosphate + 2 reduced [2Fe-2S]-[ferredoxin] + 2 H(+) [RHEA:24488]
